L-proline biosynthesis in Copranaerobaculum intestinale

Class: Amino-acid biosynthesis. Proteins placed by automatic annotation (unreviewed entries).

Sub-pathway: L-proline from L-glutamate 5-semialdehyde
Step 1 of 1: pyrroline-5-carboxylate reductase (EC 1.5.1.2). Genes: proC (GSF08_00055, A0A6N8U333)
  L-proline + NADP(+) = (S)-1-pyrroline-5-carboxylate + NADPH + 2 H(+) [RHEA:14109]
  L-proline + NAD(+) = (S)-1-pyrroline-5-carboxylate + NADH + 2 H(+) [RHEA:14105]
